CTP biosynthesis via salvage pathway in Gavia stellata

Class: Pyrimidine metabolism. Proteins placed by automatic annotation (unreviewed entries).

Sub-pathway: CTP from cytidine
Step 1 of 3: uridine/cytidine kinase (EC 2.7.1.48). Genes: N328_05563 (A0A093FJ23)
  cytidine + ATP = CMP + ADP + H(+) [RHEA:24674]
  uridine + ATP = UMP + ADP + H(+) [RHEA:16825]
